# Amino acid metabolism > degradation > branched-chain amino acid > leucine > methylcrotonoyl-CoA carboxylase heterodimer > subunit beta

Organism: Vaccinium macrocarpon
Source: MapMan bin assignment (PLAZA 5.0)

Genes assigned to this bin (1):
- vmacro19505

Identifier: 4.2.7.5.1.2
Parent bin: Amino acid metabolism > degradation > branched-chain amino acid > leucine > methylcrotonoyl-CoA carboxylase heterodimer
